Organism: Daucus carota
Source: MapMan bin assignment (PLAZA 5.0)

Accessory component MIDGET (1):
DCAR_010558

Accessory component RHL1 (1):
DCAR_011682

MapMan bin: Cell cycle organisation > mitosis and meiosis > meiotic recombination > meiotic double strand break initiation > meiotic topoisomerase-VI complex
Identifier: 13.3.5.2.1
Parent bin: Cell cycle organisation > mitosis and meiosis > meiotic recombination > meiotic double strand break initiation
Child terms with annotated genes: Cell cycle organisation > mitosis and meiosis > meiotic recombination > meiotic double strand break initiation > meiotic topoisomerase-VI complex > accessory component MIDGET (1); Cell cycle organisation > mitosis and meiosis > meiotic recombination > meiotic double strand break initiation > meiotic topoisomerase-VI complex > accessory component RHL1 (1)
